FMN biosynthesis in Lawsonibacter hominis

Class: Cofactor biosynthesis. Proteins placed by automatic annotation (unreviewed entries).

Sub-pathway: FMN from riboflavin (ATP route)
Step 1 of 1: riboflavin kinase (EC 2.7.1.26); FAD synthase (EC 2.7.7.2). Genes: ribF (H8S57_04580, A0A8J6JCZ1)
  riboflavin + ATP = FMN + ADP + H(+) [RHEA:14357]
  FMN + ATP + H(+) = FAD + diphosphate [RHEA:17237]
